Regulon: LPERR09G10870 targets
Species: Leersia perrieri
Database: PlantRegMap
Method: promoter motif matches that lie in conserved elements or pass the FunTFBS conservation filter

Targets with a functional binding site (FunTFBS) (4):
LPERR04G24890, LPERR05G09620, LPERR05G23640, LPERR05G23650

Targets with a motif in a conserved element (36):
EPlLPEG00000001380, EPlLPEG00000001666, LPERR08G15570, EPlLPEG00000001414, LPERR02G21440, LPERR03G24730, LPERR03G09480, LPERR08G15550, LPERR05G11550, LPERR08G11540, LPERR03G27470, EPlLPEG00000001411, LPERR02G23990, LPERR02G04940, LPERR11G11870, LPERR10G08800, EPlLPEG00000001381, LPERR03G27070, LPERR04G23500, LPERR03G08910, LPERR01G39130, LPERR11G20300, LPERR03G06820, LPERR01G22740, EPlLPEG00000001377,
EPlLPEG00000001206, LPERR09G06240, EPlLPEG00000001382, LPERR03G34610, EPlLPEG00000001622, LPERR10G07590, EPlLPEG00000001204, LPERR02G11700, LPERR05G16780, LPERR09G09980, LPERR02G21660
